One subsystem of EMBL GEMs Brevundimonas naejangsanensis B1, a genome-scale metabolic model of Brevundimonas naejangsanensis B1: 12 reactions and 16 genes.
The model file names no subsystems; reactions are grouped by the subsystem or pathway that their identifiers have in BiGG, VMH, KEGG or MetaCyc, so a group may be only a fragment of its pathway.

- Cys-Gly + H2O => L-Cysteine + Glycine in the cytosol. Alanyl aminopeptidase (cys-gly) (EC 3.4.13.18), encoded by WP_025976116.1 or WP_025976176.1 or WP_025976721.1.
- O-Acetyl-L-serine + Reduced thioredoxin + Thiosulfate <=> Acetate + L-Cysteine + H+ + Sulfite + Oxidized thioredoxin in the cytosol. Cysteine synthase  Thiosulfate (EC 2.5.1.47, 2.5.1.49, 4.2.99.8), no gene assigned.
- L-Cysteine + H2O => Hydrogen sulfide + Ammonium + Pyruvate in the cytosol. Cysteine Desulfhydrase (EC 4.4.1.8), encoded by WP_082891522.1.
- O-Acetyl-L-serine + Hydrogen sulfide => Acetate + L-Cysteine + H+ in the cytosol. Cysteine synthase (EC 2.5.1.65), encoded by WP_025977011.1 or WP_025977898.1.
- 5 H+ + 3 NADPH + Sulfite => 3 H2O + Hydrogen sulfide + 3 NADP+ in the cytosol. Sulfite reductase  NADPH2 (EC 1.8.1.2), no gene assigned.
- ATP + GTP + H2O + Sulfate => Adenosine 5'-phosphosulfate + GDP + Phosphate + Diphosphate in the cytosol. Sulfate adenyltransferase (EC 2.7.7.4), encoded by WP_064108282.1.
- Adenosine 5'-phosphosulfate + ATP => ADP + H+ + 3'-Phosphoadenylyl sulfate in the cytosol. Adenylyl-sulfate kinase (EC 2.7.1.25), no gene assigned.
- 3'-Phosphoadenylyl sulfate + Reduced thioredoxin => 2 H+ + Adenosine 3',5'-bisphosphate + Sulfite + Oxidized thioredoxin in the cytosol. Phosphoadenylyl-sulfate reductase (thioredoxin) (EC 1.8.4.8), encoded by WP_025976451.1 or WP_025978019.1.
- H2O + Adenosine 3',5'-bisphosphate => AMP + Phosphate in the cytosol. 3',5'-bisphosphate nucleotidase (EC 3.1.3.7), encoded by WP_025976544.1 or WP_025977116.1.
- Glutaredoxin (reduced) + 3'-Phosphoadenylyl sulfate => Glutaredoxin (oxidized) + 2 H+ + Adenosine 3',5'-bisphosphate + Sulfite in the cytosol. Phosphoadenylyl-sulfate reductase (glutaredoxin) (EC 1.8.4.8), encoded by WP_025976919.1 or WP_025978461.1.
- Acetyl-CoA + L-Serine <=> O-Acetyl-L-serine + CoA in the cytosol. Serine O-acetyltransferase (EC 2.3.1.30), encoded by WP_025977138.1 or WP_025977569.1.
- O-Acetyl-L-serine + Thiosulfate => Acetate + S-Sulfo-L-cysteine in the cytosol. O-acetyl-L-serine sulfhydrylase (EC 2.5.1.47), encoded by WP_025978442.1.

Genes: WP_025976116.1, WP_025976176.1, WP_025976721.1, WP_025976544.1, WP_025977116.1, WP_082891522.1, WP_025977011.1, WP_025977898.1, WP_025976451.1, WP_025978019.1, WP_025976919.1, WP_025978461.1, WP_064108282.1, WP_025977138.1, WP_025977569.1, WP_025978442.1

Subsystem: Cysteine Metabolism